Organism: Populus trichocarpa
Source: PlantRegMap
Method: promoter motif matches that lie in conserved elements or pass the FunTFBS conservation filter

Targets with a functional binding site (FunTFBS) (44):
Potri.001G081400, Potri.001G293100, Potri.001G330300, Potri.002G007700, Potri.002G021800, Potri.002G030500, Potri.002G066000, Potri.002G089500, Potri.002G161100, Potri.002G182400, Potri.002G212000, Potri.003G073900, Potri.003G151700, Potri.003G179900, Potri.004G175400, Potri.005G021700, Potri.005G026300, Potri.005G112200, Potri.005G171700, Potri.005G239900, Potri.006G085300, Potri.006G103700, Potri.006G182400, Potri.006G207300, Potri.006G241100,
Potri.008G062200, Potri.008G087100, Potri.008G087200, Potri.008G140900, Potri.009G119600, Potri.010G222800, Potri.012G094400, Potri.013G159000, Potri.014G094200, Potri.014G124100, Potri.014G168800, Potri.015G015700, Potri.015G033700, Potri.015G057900, Potri.015G101600, Potri.017G026500, Potri.017G087400, Potri.017G087500, Potri.018G142100

Targets with a motif in a conserved element (122):
Potri.010G204000, Potri.T121300, Potri.005G174000, Potri.001G190800, Potri.003G100100, Potri.005G152800, Potri.004G206600, Potri.003G062000, Potri.001G399600, Potri.002G257800, Potri.012G103200, Potri.018G016400, Potri.005G259300, Potri.011G112400, Potri.011G137500, Potri.002G066600, Potri.015G062200, Potri.004G170800, Potri.010G209900, Potri.019G056000, Potri.004G010100, Potri.008G129100, Potri.008G152800, Potri.006G267700, Potri.004G048900,
Potri.001G066800, Potri.010G113300, Potri.001G062000, Potri.001G304800, Potri.016G086300, Potri.002G045500, Potri.002G119200, Potri.012G082900, Potri.010G100700, Potri.006G188900, Potri.010G238400, Potri.013G025800, Potri.012G081300, Potri.002G143600, Potri.015G101900, Potri.006G059900, Potri.002G116600, Potri.009G140000, Potri.004G117100, Potri.003G156500, Potri.001G424600, Potri.017G127100, Potri.006G135600, Potri.017G110100, Potri.015G077100,
Potri.008G133400, Potri.010G109900, Potri.009G092300, Potri.015G054300, Potri.003G084500, Potri.001G442900, Potri.006G079600, Potri.011G075000, Potri.005G154800, Potri.006G254000, Potri.003G163200, Potri.019G013400, Potri.014G066200, Potri.010G169300, Potri.018G025500, Potri.009G036700, Potri.013G140000, Potri.009G007900, Potri.T134300, Potri.006G095300, Potri.016G033100, Potri.004G003100, Potri.009G016500, Potri.005G154600, Potri.009G008600,
Potri.013G019100, Potri.014G086500, Potri.012G066600, Potri.013G027100, Potri.013G137800, Potri.011G074900, Potri.002G050100, Potri.006G117100, Potri.001G069300, Potri.001G244400, Potri.003G039600, Potri.004G196700, Potri.005G169200, Potri.001G058500, Potri.013G118000, Potri.008G085500, Potri.002G087000, Potri.009G167800, Potri.004G125300, Potri.003G049000, Potri.003G037400, Potri.006G247300, Potri.008G214500, Potri.006G060400, Potri.005G175800,
Potri.013G141500, Potri.001G073900, Potri.006G261200, Potri.010G108200, Potri.010G171100, Potri.009G106100, Potri.009G093400, Potri.003G179800, Potri.008G005100, Potri.T074400, Potri.002G137000, Potri.005G055300, Potri.009G123300, Potri.001G326300, Potri.001G244900, Potri.016G105000, Potri.001G087700, Potri.001G326000, Potri.003G047700, Potri.013G138000, Potri.019G080000, Potri.019G087000

Regulon: Potri.014G078500 targets
